MapMan bin: Protein biosynthesis > ribosome biogenesis > rRNA biosynthesis > post-transcriptional rRNA modification > methylation > C/D small nucleolar ribonucleoprotein (snoRNP) rRNA methylation complex > methyltransferase component Nop1/fibrillarin
Species: Lupinus albus
Database: MapMan bin assignment (PLAZA 5.0)
Identifier: 17.1.1.2.1.5.1
Parent bin: Protein biosynthesis > ribosome biogenesis > rRNA biosynthesis > post-transcriptional rRNA modification > methylation > C/D small nucleolar ribonucleoprotein (snoRNP) rRNA methylation complex

Genes assigned to this bin (2):
- Lalb_Chr07g0194231
- Lalb_Chr12g0209881
